A KEGG organism pathway
Organism: Campylobacter armoricus (Prokaryotes > Bacteria > Campylobacterota > Campylobacter)
Derived from the reference map by orthology, which does not show that the pathway is active here.

[Reaction sequence 1]
1. 3-Phospho-D-glycerate => 3-Phosphonooxypyruvate. 3-Phospho-D-glycerate + NAD+ <=> 3-Phosphonooxypyruvate + NADH + H+ (R01513, EC 1.1.1.95). Catalysed by D-3-phosphoglycerate dehydrogenase / 2-oxoglutarate reductase: serA (CARM_1215).
2. 3-Phosphonooxypyruvate => O-Phospho-L-serine. O-Phospho-L-serine + 2-Oxoglutarate <=> 3-Phosphonooxypyruvate + L-Glutamate (R04173, EC 2.6.1.52). Catalysed by phosphoserine aminotransferase: serC (CARM_1377).
3. O-Phospho-L-serine => L-Serine. O-Phospho-L-serine + H2O <=> L-Serine + Orthophosphate (R00582, EC 3.1.3.3). Catalysed by phosphoserine phosphatase: serB (CARM_1395).

[Reaction sequence 2 (genes listed for only part of it)]
1. Formaldehyde => Glycerone. Reaction R01440. No gene is listed for this step.
2. Glycerone => Glycerone phosphate. Reaction R01011. No gene is listed for this step.
3. Glycerone phosphate <=> D-Fructose 1,6-bisphosphate. D-Fructose 1,6-bisphosphate <=> Glycerone phosphate + D-Glyceraldehyde 3-phosphate (R01068, EC 4.1.2.13). Catalysed by fructose-bisphosphate aldolase, class II: fbaA (CARM_0934).
4. D-Fructose 1,6-bisphosphate => D-Fructose 6-phosphate. D-Fructose 1,6-bisphosphate + H2O <=> D-Fructose 6-phosphate + Orthophosphate (R00762, EC 3.1.3.11). Catalysed by fructose-1,6-bisphosphatase I: fbp (CARM_0790).

[Further reactions]
* Glycine => L-Serine. 5,10-Methylenetetrahydrofolate + Glycine + H2O <=> Tetrahydrofolate + L-Serine (R00945, EC 2.1.2.1). Catalysed by glycine hydroxymethyltransferase: glyA (CARM_0486).
* 2-Phospho-D-glycerate <=> Phosphoenolpyruvate. 2-Phospho-D-glycerate <=> Phosphoenolpyruvate + H2O (R00658, EC 4.2.1.11). Catalysed by enolase 1/2/3: eno (CARM_0118).
* Oxaloacetate => (S)-Malate. (S)-Malate + NAD+ <=> Oxaloacetate + NADH + H+ (R00342, EC 1.1.1.37). Catalysed by malate dehydrogenase: mdh (CARM_0902).
* Acetate <=> Acetyl phosphate. ATP + Acetate <=> ADP + Acetyl phosphate (R00315, EC 2.7.2.1). Catalysed by acetate kinase: ackA (CARM_0705).
* Acetyl phosphate <=> Acetyl-CoA. Acetyl-CoA + Orthophosphate <=> CoA + Acetyl phosphate (R00230, EC 2.3.1.8). Catalysed by phosphate acetyltransferase: pta (CARM_0704).
* (2R)-3-Sulfolactate => 3-Sulfopyruvate. (2R)-3-Sulfolactate + NAD+ <=> 3-Sulfopyruvate + NADH + H+ (R07136, EC 1.1.1.37). Catalysed by malate dehydrogenase: mdh.
* L-Serine => 5,10-Methylenetetrahydromethanopterin. L-Serine + 5,6,7,8-Tetrahydromethanopterin <=> 5,10-Methylenetetrahydromethanopterin + Glycine + H2O (R09099, EC 2.1.2.1). Catalysed by glycine hydroxymethyltransferase: glyA.
* 2-Phospho-D-glycerate <=> 3-Phospho-D-glycerate (R01518, EC 5.4.2.12). Catalysed by 2,3-bisphosphoglycerate-independent phosphoglycerate mutase: pgm (CARM_0244).
* Formate => CO2. Formate + NAD+ <=> H+ + CO2 + NADH (R00519, EC 1.17.1.9). Catalysed by formate dehydrogenase major subunit: fdhF (CARM_0333); formate dehydrogenase iron-sulfur subunit: fdhG (CARM_0334); formate dehydrogenase subunit gamma: fdhC (CARM_0330).

Name of this pathway: Methane metabolism - Campylobacter armoricus
KEGG pathway carm00680
Class: Metabolism > Energy metabolism

[Modules complete in this genome]
* Serine biosynthesis, glycerate-3P => serine (M00020)
